EMBL GEMs Paenibacillus donghaensis KCTC 13049: Carbohydrates and related molecules
Organism: Paenibacillus donghaensis KCTC 13049
13 reactions and 14 genes.
The model file names no subsystems; reactions are grouped by the subsystem or pathway that their identifiers have in BiGG, VMH, KEGG or MetaCyc, so a group may be only a fragment of its pathway.

- H2O + Nicotinamide adenine dinucleotide + Aminoacetaldehyde -> Glycine + H+ + Nicotinamide adenine dinucleotide - reduced in the cytosol. Aldehyde dehydrogenase  aminoacetaldehyde  NAD, no gene assigned.
- L-Arabinose + H+ + Nicotinamide adenine dinucleotide phosphate - reduced <-> Nicotinamide adenine dinucleotide phosphate + L Arabinitol in the cytosol. Arabinose reductase (EC 1.1.1.2, 1.1.1.21), encoded by WP_087914647.1 or WP_087918668.1.
- H2O + Cellobiose -> 2 D-Glucose in the extracellular space. Beta glucosidase  cellobiose (EC 3.2.1.21, 3.2.1.74), encoded by WP_087914755.1.
- H2O + Alpha Methyl D glucoside -> D-Glucose + Methanol in the extracellular space. Beta glucosidase  methyl alpha D glucoside (EC 3.2.1.21), encoded by WP_087914755.1.
- H2O + Beta Methylglucoside -> D-Glucose + Methanol in the extracellular space. Beta glucosidase (EC 3.2.1.21), encoded by WP_087914755.1.
- H2O + Formamide -> Formate + Ammonium in the cytosol. FORAMD (EC 3.5.1.49), encoded by WP_087915637.1.
- ATP + D Gluconate -> 6-Phospho-D-gluconate + ADP + H+ in the cytosol. Gluconokinase (EC 2.7.1.12), encoded by WP_087920514.1.
- 3 H2O + Alpha L Arabinan -> 3 L-Arabinose in the extracellular space. Alpha N arabinofuranosidase, encoded by WP_087913945.1 or WP_087914179.1.
- 2-Methylcitrate <-> Methylisocitrate in the cytosol. Methyl cis aconitase, no gene assigned.
- 2 H2O + Dextrin -> 2 D-Glucose in the cytosol. Maltodextrin glucosidase  dextrin, encoded by WP_087920127.1.
- Beta D glucose 6 phosphate <-> Beta D Glucose 1 phosphate in the cytosol. B phosphoglucomutase (EC 5.4.2.6), encoded by WP_087917167.1.
- H2O + Salicin 6-phosphate -> D-Glucose 6-phosphate + 2 Hydroxymethyl phenol in the cytosol. Salicin 6 phosphate glucohydrolase (EC 3.2.1.86), encoded by WP_087914408.1 or WP_087917302.1.
- Flavin adenine dinucleotide reduced [cytosol] + 2 H+ [extracellular space] + Menaquinone 7 [cytosol] -> Flavin adenine dinucleotide oxidized [cytosol] + 2 H+ [cytosol] + Menaquinol 7 [cytosol]. Succinate dehydrogenase, encoded by WP_087917930.1 and WP_087917931.1 and WP_087917932.1.